One subsystem of EMBL GEMs Photobacterium proteolyticum 13 12, a genome-scale metabolic model of Photobacterium proteolyticum 13 12: 40 reactions and 21 genes.
The model file names no subsystems; reactions are grouped by the subsystem or pathway that their identifiers have in BiGG, VMH, KEGG or MetaCyc, so a group may be only a fragment of its pathway.

- 1,4-alpha-D-glucan [extracellular space] -> 1,4-alpha-D-glucan [periplasm]. 1,4-alpha-D-glucan transport via diffusion (extracellular to periplasm) irreversible (EC 2.4.1.161), no gene assigned.
- 3-Methylbutanoic acid [extracellular space] <-> 3-Methylbutanoic acid [periplasm]. 3-methylbutanoic acid transport via diffusion (extracellular to periplasm), encoded by WP_075762052.1.
- Adenosine [extracellular space] <-> Adenosine [periplasm]. Adenosine transport via diffusion (extracellular to periplasm), encoded by WP_075763732.1 or WP_075763734.1.
- Arsenate [extracellular space] <-> Arsenate [periplasm]. Arsenate transporter (extracellular to periplasm), encoded by WP_075762052.1.
- Choline sulfate [extracellular space] <-> Choline sulfate [periplasm]. CHOLS LPAREN ex RPAREN, encoded by WP_075768120.1.
- Chloramphenicol [periplasm] + H+ [periplasm] -> H+ [cytosol] + Chloramphenicol [extracellular space]. Chloramphenicol transport via TolC system, encoded by WP_075767076.1 and WP_075767299.1 and WP_075767300.1.
- Deoxyadenosine [extracellular space] <-> Deoxyadenosine [periplasm]. Deoxyadenosine transport via diffusion (extracellular to periplasm), encoded by WP_075763732.1 or WP_075763734.1.
- Deoxycytidine [extracellular space] <-> Deoxycytidine [periplasm]. Deoxycytidine transport via diffusion (extracellular to periplasm), encoded by WP_075763732.1 or WP_075763734.1.
- Dodecanoate (n-C12:0) [extracellular space] -> Dodecanoate (n-C12:0) [periplasm]. Fatty acid (dodecanoate) transport via facilitated irreversible diffusion (extracellular to periplasm), encoded by WP_075761827.1 or WP_075764813.1.
- Doxorubicin [periplasm] + H+ [periplasm] -> H+ [cytosol] + Doxorubicin [extracellular space]. Doxorubicin transport via TolC system, encoded by WP_075767076.1 and WP_075767299.1 and WP_075767300.1.
- Deoxyuridine [extracellular space] <-> Deoxyuridine [periplasm]. Deoxyuridine transport via diffusion (extracellular to periplasm), encoded by WP_075763732.1 or WP_075763734.1.
- Fe(III)dicitrate [extracellular space] + H+ [periplasm] -> H+ [cytosol] + Fe(III)dicitrate [periplasm]. Ferric-dicitrate transport via ton system (extracellular), encoded by WP_075762203.1 and WP_075767247.1 and WP_075768379.1 and WP_075768380.1.
- Fe-enterobactin [extracellular space] + H+ [periplasm] -> H+ [cytosol] + Fe-enterobactin [periplasm]. Fe-enterobactin transport via ton system (extracellular), encoded by WP_075767247.1 and WP_075768379.1 and WP_075768380.1.
- Ferrioxamine-E-fe [extracellular space] <-> Ferrioxamine-E-fe [periplasm]. Ferrioxamine E fe transport via diffusion extracellular to periplasm, no gene assigned.
- Fusidic acid [periplasm] + H+ [periplasm] -> H+ [cytosol] + Fusidic acid [extracellular space]. Fusidic acid transport via TolC system, encoded by WP_075767076.1 and WP_075767299.1 and WP_075767300.1.
- Guanine [extracellular space] <-> Guanine [periplasm]. Guanine transport via diffusion (extracellular to periplasm), encoded by WP_075762052.1 or WP_075763732.1 or WP_075763734.1.
- Hexadecanoate (n-C16:0) [extracellular space] -> Hexadecanoate (n-C16:0) [periplasm]. Hexadecanoate transport via facilitated irreversible diffusion (extracellular to periplasm), encoded by WP_075761827.1 or WP_075764813.1.
- Hexadecenoate (n-C16:1) [extracellular space] -> Hexadecenoate (n-C16:1) [periplasm]. Hexadecenoate transport via facilitated irreversible diffusion (extracellular to periplasm), encoded by WP_075761827.1 or WP_075764813.1.
- 4-Hydroxyphenylacetate [extracellular space] <-> 4-Hydroxyphenylacetate [periplasm]. 4-hydroxyphenylacetate transport via diffusion (extracellular to periplasm), encoded by WP_075762529.1 or WP_075764763.1 or WP_075765691.1 or WP_075767118.1 or WP_075768273.1.
- Isobutyrate [extracellular space] <-> Isobutyrate [periplasm]. Isobutyrate transport via diffusion (extracellular to periplasm), encoded by WP_075762052.1.
- Inosine [extracellular space] <-> Inosine [periplasm]. Inosine transport via diffusion (extracellular to periplasm), encoded by WP_075763732.1 or WP_075763734.1.
- Maltopentaose [extracellular space] -> Maltopentaose [periplasm]. MaltopentaoseMaltotriose transport via diffusion (extracellular to periplasm) irreversible, no gene assigned.
- Maltose [extracellular space] -> Maltose [periplasm]. MaltoseMaltotriose transport via diffusion (extracellular to periplasm) irreversible, no gene assigned.
- Maltotriose [extracellular space] -> Maltotriose [periplasm]. Maltotriose transport via diffusion (extracellular to periplasm) irreversible, no gene assigned.
- Maltotetraose [extracellular space] -> Maltotetraose [periplasm]. MaltotetraoseMaltotriose transport via diffusion (extracellular to periplasm) irreversible, no gene assigned.
- H+ [periplasm] + Minocycline [periplasm] -> H+ [cytosol] + Minocycline [extracellular space]. Minocycline transport via TolC system, encoded by WP_075767076.1 and WP_075767299.1 and WP_075767300.1.
- Nitrogen [extracellular space] <-> Nitrogen [periplasm]. Nitrogen exchange, diffusion (extra-organism to periplasm), encoded by WP_075762052.1.
- Octadecanoate (n-C18:0) [extracellular space] -> Octadecanoate (n-C18:0) [periplasm]. Octadecanoate transport via facilitated irreversible diffusion (extracellular to periplasm), encoded by WP_075761827.1 or WP_075764813.1.
- Octadecenoate (n-C18:1) [extracellular space] -> Octadecenoate (n-C18:1) [periplasm]. Octadecenoate (n-C18:1) transport via facilitated irreversible diffusion (extracellular to periplasm), encoded by WP_075761827.1 or WP_075764813.1.
- Oxalate [extracellular space] <-> Oxalate [periplasm]. Oxalate:Formate antiporter (extracellular to periplasm), encoded by WP_075762052.1.
- H+ [periplasm] + Salmochelin-S4-Fe-III [extracellular space] -> H+ [cytosol] + Salmochelin-S4-Fe-III [periplasm]. Salmochelin S4 Fe III transport via ton system extracellular, encoded by (WP_075761767.1 and WP_075767247.1 and WP_075768379.1 and WP_075768380.1) or (WP_075766742.1 and WP_075767247.1 and WP_075768379.1 and WP_075768380.1) or (WP_075767247.1 and WP_075767761.1 and WP_075768379.1 and WP_075768380.1).
- Toluene [extracellular space] <-> Toluene [periplasm]. Toluene  outer membrane porin transport, encoded by WP_075762052.1.
- Tetradecanoate (n-C14:0) [extracellular space] -> Tetradecanoate (n-C14:0) [periplasm]. Tetradecanoate transport via facilitated irreversible diffusion (extracellular to periplasm), encoded by WP_075761827.1 or WP_075764813.1.
- Tetradecenoate (n-C14:1) [extracellular space] -> Tetradecenoate (n-C14:1) [periplasm]. Tetradecenoate transport via facilitated irreversible diffusion (extracellular to periplasm), encoded by WP_075761827.1 or WP_075764813.1.
- H+ [periplasm] + Tetracycline [periplasm] -> H+ [cytosol] + Tetracycline [extracellular space]. Tetracycline transport via TolC system, encoded by WP_075767076.1 and WP_075767299.1 and WP_075767300.1.
- Uridine [extracellular space] <-> Uridine [periplasm]. Uridine transport via diffusion (extracellular to periplasm), encoded by WP_075763732.1 or WP_075763734.1.
- Novobiocin [extracellular space] <-> Novobiocin [periplasm]. Novobiocin transport via diffusion (extracellular to periplasm), spontaneous (no gene).
- H+ [periplasm] + Novobiocin [periplasm] -> H+ [cytosol] + Novobiocin [extracellular space]. Novobiocin transport via TolC system, encoded by WP_075767076.1 and WP_075767299.1 and WP_075767300.1.
- Rifampin [extracellular space] <-> Rifampin [periplasm]. Rifampin transport via diffusion (extracellular to periplasm), spontaneous (no gene).
- H+ [periplasm] + Rifampin [periplasm] -> H+ [cytosol] + Rifampin [extracellular space]. Rifampin transport via TolC system, encoded by WP_075767076.1 and WP_075767299.1 and WP_075767300.1.

Genes: WP_075762052.1, WP_075763732.1, WP_075763734.1, WP_075768120.1, WP_075767076.1, WP_075767299.1, WP_075767300.1, WP_075761827.1, WP_075764813.1, WP_075762203.1, WP_075767247.1, WP_075768379.1, WP_075768380.1, WP_075762529.1, WP_075764763.1, WP_075765691.1, WP_075767118.1, WP_075768273.1, WP_075761767.1, WP_075766742.1, WP_075767761.1

Subsystem: Transport, Outer Membrane